L-threonine biosynthesis in Terrabacter aerolatus

Class: Amino-acid biosynthesis. Proteins placed by automatic annotation (unreviewed entries).

Sub-pathway: L-threonine from L-aspartate
Step 1 of 5: aspartate kinase (EC 2.7.2.4). Genes: TAE01_00310 (A0A512CVH1)
  L-aspartate + ATP = 4-phospho-L-aspartate + ADP [RHEA:23776]
Step 2 of 5: aspartate-semialdehyde dehydrogenase (EC 1.2.1.11). Genes: asd (TAE01_32150, A0A512D4K8)
  L-aspartate 4-semialdehyde + phosphate + NADP(+) = 4-phospho-L-aspartate + NADPH + H(+) [RHEA:24284]
Step 3 of 5: homoserine dehydrogenase (EC 1.1.1.3). Genes: TAE01_05180 (A0A512CWT9)
  L-homoserine + NAD(+) = L-aspartate 4-semialdehyde + NADH + H(+) [RHEA:15757]
  L-homoserine + NADP(+) = L-aspartate 4-semialdehyde + NADPH + H(+) [RHEA:15761]
Step 4 of 5: homoserine kinase (EC 2.7.1.39). Genes: thrB (TAE01_05200, A0A512CXH5)
  L-homoserine + ATP = O-phospho-L-homoserine + ADP + H(+) [RHEA:13985]
Step 5 of 5: threonine synthase (EC 4.2.3.1). Genes: TAE01_05190 (A0A512CWV4)
  O-phospho-L-homoserine + H2O = L-threonine + phosphate [RHEA:10840]
